Upstream protein: PPARGC1A
Organism: Homo sapiens
Modification: phosphorylation
Evidence: text mining, prediction, high-throughput screens or automatic expansion of pathway diagrams; not curated as such by hand; the effect may be indirect
Protein name: Peroxisome proliferator-activated receptor gamma coactivator 1-alpha

Proteins and sites reported downstream:
MTOR: Ser2448 [REACH; PMID 28333151]
NOS3: Ser1177 [Sparser; PMID 27235860]